Pathway: Porphyrin metabolism - Iamia majanohamensis
KEGG pathway ima00860
Organism: Iamia majanohamensis (Prokaryotes > Bacteria > Actinomycetota > Iamia)
Derived from the reference map by orthology, which does not show that the pathway is active here.
Class: Metabolism > Metabolism of cofactors and vitamins

Porphyrins are a group of chemical compounds with the backbone ring structure consisting of four linked pyrrole units. Metal complexes of porphyrins, as well as those of corrinoids with the one-carbon shorter ring structure, play important biological roles. They include iron-containing heme, magnesium-containing chlorophyll, nickel-containing coenzyme F430 and cobalt-containing cobamide (such as vitamin B12 coenzyme) as shown in this map.

Heme biosynthesis, plants and bacteria, glutamate => heme (module M00121, partly present):
Step 1: L-Glutamate => L-Glutamyl-tRNA(Glu). tRNA(Glu) + L-Glutamate + ATP <=> L-Glutamyl-tRNA(Glu) + Diphosphate + AMP (R05578, EC 6.1.1.17). Catalysed by glutamyl-tRNA synthetase: gltX (PO878_17705), gluQRS (PO878_21500).
Step 2: L-Glutamyl-tRNA(Glu) => (S)-4-Amino-5-oxopentanoate. L-Glutamyl-tRNA(Glu) + NADPH + H+ <=> (S)-4-Amino-5-oxopentanoate + tRNA(Glu) + NADP+ (R04109, EC 1.2.1.70). Catalysed by glutamyl-tRNA reductase: hemA (PO878_19870).
Step 3: (S)-4-Amino-5-oxopentanoate => 5-Aminolevulinate. 5-Aminolevulinate <=> (S)-4-Amino-5-oxopentanoate (R02272, EC 5.4.3.8). Catalysed by glutamate-1-semialdehyde 2,1-aminomutase: PO878_19835.
Step 4: 5-Aminolevulinate => Porphobilinogen. 2 5-Aminolevulinate <=> Porphobilinogen + 2 H2O (R00036, EC 4.2.1.24). Catalysed by porphobilinogen synthase: hemB (PO878_19840).
Step 5: Porphobilinogen => Hydroxymethylbilane. 4 Porphobilinogen + H2O <=> Hydroxymethylbilane + 4 Ammonia (R00084, EC 2.5.1.61). Catalysed by hydroxymethylbilane synthase: hemC (PO878_19865).
Step 6: Hydroxymethylbilane => Uroporphyrinogen III. Hydroxymethylbilane <=> Uroporphyrinogen III + H2O (R03165, EC 4.2.1.75). Catalysed by uroporphyrinogen III methyltransferase / synthase: cobA (PO878_19860).
Step 7: Uroporphyrinogen III => Coproporphyrinogen III. Uroporphyrinogen III <=> Coproporphyrinogen III + 4 CO2 (R03197, EC 4.1.1.37). Catalysed by uroporphyrinogen decarboxylase: hemE (PO878_04205).
Step 8: Coproporphyrinogen III => Protoporphyrinogen IX. Reaction R03220 or R06895. No gene is listed for this step.
Step 9: Protoporphyrinogen IX => Protoporphyrin. Protoporphyrinogen IX + 3 Oxygen <=> Protoporphyrin + 3 Hydrogen peroxide (R03222, EC 1.3.3.4). Catalysed by protoporphyrinogen/coproporphyrinogen III oxidase: hemG (PO878_04195).
Step 10: Protoporphyrin => Heme. Protoporphyrin + Fe2+ <=> Heme + 2 H+ (R00310, EC 4.98.1.1). Catalysed by protoporphyrin/coproporphyrin ferrochelatase: hemH (PO878_04200).

Heme biosynthesis, bacteria, glutamyl-tRNA => coproporphyrin III => heme (module M00926, partly present):
Step 1: L-Glutamyl-tRNA(Glu) => (S)-4-Amino-5-oxopentanoate. Reaction R04109 (hemA), as in step 2 of module M00121.
Step 2: (S)-4-Amino-5-oxopentanoate => 5-Aminolevulinate. Reaction R02272 (PO878_19835), as in step 3 of module M00121.
Step 3: 5-Aminolevulinate => Porphobilinogen. Reaction R00036 (hemB), as in step 4 of module M00121.
Step 4: Porphobilinogen => Hydroxymethylbilane. Reaction R00084 (hemC), as in step 5 of module M00121.
Step 5: Hydroxymethylbilane => Uroporphyrinogen III. Reaction R03165 (cobA), as in step 6 of module M00121.
Step 6: Uroporphyrinogen III => Coproporphyrinogen III. Reaction R03197 (hemE), as in step 7 of module M00121.
Step 7: Coproporphyrinogen III => Coproporphyrin III. Coproporphyrinogen III + 3 Oxygen <=> Coproporphyrin III + 3 Hydrogen peroxide (R04178, EC 1.3.3.15). Catalysed by protoporphyrinogen/coproporphyrinogen III oxidase: hemG.
Step 8: Coproporphyrin III => Fe-coproporphyrin III. Fe-coproporphyrin III + 2 H+ <=> Coproporphyrin III + Fe2+ (R11329, EC 4.99.1.9). Catalysed by protoporphyrin/coproporphyrin ferrochelatase: hemH.
Step 9: Fe-coproporphyrin III => Heme. Reaction R11522. No gene is listed for this step.

Further reactions:
* Uroporphyrinogen III => Precorrin 2. 2 S-Adenosyl-L-methionine + Uroporphyrinogen III <=> 2 S-Adenosyl-L-homocysteine + Precorrin 2 (R03194, EC 2.1.1.107). Catalysed by uroporphyrinogen III methyltransferase / synthase: cobA.
* Cob(II)yrinate a,c diamide => Adenosyl cobyrinate a,c diamide. 2 ATP + 2 Cob(II)yrinate a,c diamide + [Reduced NADPH---hemoprotein reductase] <=> 2 Triphosphate + 2 Adenosyl cobyrinate a,c diamide + [Oxidized NADPH---hemoprotein reductase] (R12184, EC 2.5.1.17). Catalysed by cob(I)alamin adenosyltransferase: PO878_07485.
* Cob(I)yrinate a,c diamide => Adenosyl cobyrinate a,c diamide. Cob(I)yrinate a,c diamide + ATP <=> Adenosyl cobyrinate a,c diamide + Triphosphate (R05220, EC 2.5.1.17). Catalysed by cob(I)alamin adenosyltransferase: PO878_07485.
* Uroporphyrinogen I => Coproporphyrinogen I. Uroporphyrinogen I <=> Coproporphyrinogen I + 4 CO2 (R04972, EC 4.1.1.37). Catalysed by uroporphyrinogen decarboxylase: hemE.
* Protoporphyrin => Magnesium protoporphyrin. ATP + Protoporphyrin + Magnesium cation + H2O <=> ADP + Orthophosphate + Magnesium protoporphyrin + 2 H+ (R03877, EC 6.6.1.1). Catalysed by magnesium chelatase subunit I: PO878_02085.
* Fe2+ => Fe3+. Oxygen + 4 Fe2+ + 4 H+ <=> 4 Fe3+ + 2 H2O (R00078, EC 1.16.3.1). Catalysed by bacterioferritin: bfr (PO878_12470).
* Biliverdin => Bilirubin. Bilirubin + Oxidised coenzyme F420-(gamma-Glu)n <=> Biliverdin + Reduced coenzyme F420-(gamma-Glu)n (R12481, EC 1.3.98.-). Catalysed by F420H(2)-dependent biliverdin reductase: PO878_06135.
* Heme => Heme O. Heme + H2O + trans,trans-Farnesyl diphosphate <=> Heme O + Diphosphate (R07411, EC 2.5.1.141). Catalysed by heme o synthase: PO878_00390.
* Heme O => Heme A. Heme O + H2O + 2 Acceptor <=> Heme A + 2 Reduced acceptor (R07412, EC 1.17.99.9). Catalysed by heme a synthase: PO878_00385.
* Heme => Biliverdin + Fe2+. Heme + 6 Reduced ferredoxin + 3 Oxygen + 6 H+ <=> Biliverdin + Fe2+ + CO + 6 Oxidized ferredoxin + 3 H2O (R11579, EC 1.14.15.20). Catalysed by heme oxygenase (biliverdin-producing, ferredoxin): PO878_05865.
* Cob(I)alamin => Cobamide coenzyme. ATP + Cob(I)alamin <=> Triphosphate + Cobamide coenzyme (R01492, EC 2.5.1.17). Catalysed by cob(I)alamin adenosyltransferase: PO878_07485.
* Cobinamide => Adenosyl cobinamide. ATP + Cobinamide <=> Triphosphate + Adenosyl cobinamide (R07268, EC 2.5.1.17). Catalysed by cob(I)alamin adenosyltransferase: PO878_07485.
